Succinyl-CoA degradation in Branchiostoma lanceolatum

Class: Ketone metabolism. Proteins placed by automatic annotation (unreviewed entries).

Sub-pathway: acetoacetyl-CoA from succinyl-CoA
Step 1 of 1: 3-oxoacid CoA-transferase (EC 2.8.3.5). Genes: OXCT1 (BLAG_LOCUS6200, A0A8K0EBA1)
  a 3-oxo acid + succinyl-CoA = a 3-oxoacyl-CoA + succinate [RHEA:24564]
  acetoacetate + succinyl-CoA = acetoacetyl-CoA + succinate [RHEA:25480]
